MapMan bin: RNA processing > organelle machinery > RNA modification > C-to-U RNA editing > RNA editing factor (MORF)
Species: Aegilops tauschii
Database: MapMan bin assignment (PLAZA 5.0)
Identifier: 16.11.3.3.1
Parent bin: RNA processing > organelle machinery > RNA modification > C-to-U RNA editing

Genes assigned to this bin (7):
AET4Gv20226000, AET5Gv20677600, AET6Gv20012500, AET6Gv20775400, AET7Gv20109200, AET7Gv20643600, AET7Gv20767500
